EMBL GEMs Vibrio tubiashii ATCC 19109: Oxidative Phosphorylation
Organism: Vibrio tubiashii ATCC 19109
30 reactions and 40 genes.
The model file names no subsystems; reactions are grouped by the subsystem or pathway that their identifiers have in BiGG, VMH, KEGG or MetaCyc, so a group may be only a fragment of its pathway.

1. Cytochrome oxidase bd (ubiquinol-8: 2 protons)
   2 H+ [cytosol] + 0.5 O2 [cytosol] + Ubiquinol-8 [cytosol] => H2O [cytosol] + Ubiquinone-8 [cytosol] + 2 H+ [extracellular space]
   Genes: cydB [WP_004743332_1] and cydA [WP_004749746_1]

2. Cytochrome oxidase bd (ubiquinol-8: 2 protons) (periplasm)
   2 H+ [cytosol] + 0.5 O2 [cytosol] + Ubiquinol-8 [cytosol] => H2O [cytosol] + Ubiquinone-8 [cytosol] + 2 H+ [periplasm]
   Genes: cydB [WP_004743332_1] and cydA [WP_004749746_1]

3. Glycerol-3-phosphate dehydrogenase (ubiquinone-8)
   Glycerol 3-phosphate + Ubiquinone-8 => Dihydroxyacetone phosphate + Ubiquinol-8  (cytosol)
   Genes: glpD [WP_004747898_1]

4. Glucose dehydrogenase (ubiquinone-8 as acceptor) (periplasm)
   Ubiquinone-8 [cytosol] + D-Glucose [periplasm] + H2O [periplasm] => Ubiquinol-8 [cytosol] + D-Gluconate [periplasm] + H+ [periplasm]
   Genes: IX91_RS06185 [WP_004743073_1]

5. D-lactate dehydrogenase
   D-Lactate + Ubiquinone-8 => Pyruvate + Ubiquinol-8  (cytosol)
   Genes: dld [WP_004743114_1]

6. L-Lactate dehydrogenase (ubiquinone), EC 1.1.2.3
   L-Lactate + Ubiquinone-8 => Pyruvate + Ubiquinol-8  (cytosol)
   Genes: lldD [WP_004747768_1]

7. NADH dehydrogenase (ubiquinone-8 )
   H+ + NADH + Ubiquinone-8 => NAD+ + Ubiquinol-8  (cytosol)
   Genes: IX91_RS09495 [WP_004746993_1]

8. NADPH Quinone Reductase (Ubiquinone-8)
   H+ + NADPH + Ubiquinone-8 => NADP+ + Ubiquinol-8  (cytosol)
   Genes: IX91_RS12860 [WP_004748152_1]

9. NAD transhydrogenase, EC 1.6.1.3
   NAD+ + NADPH => NADH + NADP+  (cytosol)
   Genes: WP_071881303.1 or (pntB [WP_004742758_1] and IX91_RS19020 [WP_004742759_1])

10. Nitrite Reductase (NADH), EC 1.7.1.4
   5 H+ + 3 NADH + Nitrite => 2 H2O + 3 NAD+ + Ammonium  (cytosol)
   Genes: (nirB [WP_004743124_1] and nirD [WP_004743125_1]) or (nirD [WP_004743125_1] and nirB [WP_004745194_1]) or (nirD [WP_004745192_1] and nirB [WP_004745194_1])

11. QRr
   H+ + NADPH + Ubiquinone => NADP+ + Ubiquinol  (cytosol)
   Genes: IX91_RS23520 [WP_004744215_1]

12. Succinate dehyrdogenase
   FADH2 + Ubiquinone-8 => FAD + Ubiquinol-8  (cytosol)
   Genes: sdhC [WP_004744511_1] and sdhD [WP_004744512_1] and sdhA [WP_004744513_1] and IX91_RS04040 [WP_004744514_1]

13. NAD(P) transhydrogenase, EC 1.6.1.1
   NADH [cytosol] + NADP+ [cytosol] + 2 H+ [extracellular space] => 2 H+ [cytosol] + NAD+ [cytosol] + NADPH [cytosol]
   Genes: pntB [WP_004742758_1] and IX91_RS19020 [WP_004742759_1]

14. NAD(P) transhydrogenase (periplasm), EC 1.6.1.1
   NADH [cytosol] + NADP+ [cytosol] + 2 H+ [periplasm] => 2 H+ [cytosol] + NAD+ [cytosol] + NADPH [cytosol]
   Genes: pntB [WP_004742758_1] and IX91_RS19020 [WP_004742759_1]

15. Thioredoxin reductase (NADPH), EC 1.8.1.9
   H+ + NADPH + Oxidized thioredoxin => NADP+ + Reduced thioredoxin  (cytosol)
   Genes: trxC [WP_004743131_1] or ahpF [WP_004747885_1] or trxB [WP_004749027_1] or (trxC [WP_004743131_1] and trxB [WP_004749027_1]) or (trxA [WP_004745500_1] and trxB [WP_004749027_1])

16. CYO1b
   0.5 O2 + 2 Ferrocytochrome c C42H53FeN8O6S2 => H2O + 2 Ferricytochrome c  (cytosol)
   Genes: (WP_004745739.1 and ctaD [WP_004745740_1] and IX91_RS21860 [WP_004745741_1] and IX91_RS21855 [WP_004745742_1]) or (ccoN [WP_004745913_1] and ccoO [WP_004745914_1] and IX91_RS07385 [WP_004745916_1] and ccoP [WP_004745917_1])

17. CYO1 KT
   2 H+ [cytosol] + Ubiquinol-8 [cytosol] + 2 Ferricytochrome c [cytosol] => Ubiquinone-8 [cytosol] + 2 H+ [periplasm] + 2 Ferrocytochrome c C42H53FeN8O6S2 [cytosol]
   Genes: IX91_RS12180 [WP_004744969_1] and IX91_RS12185 [WP_004744970_1] and petA [WP_004744971_1]

18. Cytochrome oxidase bd (menaquinol-8: 2 protons) (periplasm)
   2 H+ [cytosol] + Menaquinol 8 [cytosol] + 0.5 O2 [cytosol] => H2O [cytosol] + Menaquinone 8 [cytosol] + 2 H+ [periplasm]
   Genes: cydB [WP_004743332_1] and cydA [WP_004749746_1]

19. L-Lactate dehydrogenase (menaquinone), EC 1.1.2.3
   L-Lactate + Menaquinone 8 => Menaquinol 8 + Pyruvate  (cytosol)
   Genes: lldD [WP_004747768_1]

20. Dimethyl sulfoxide reductase (Menaquinol 8) (periplasm)
   Menaquinol 8 [cytosol] + Dimethyl sulfoxide [periplasm] => Menaquinone 8 [cytosol] + Dimethyl sulfide [periplasm] + H2O [periplasm]

21. NADH dehydrogenase (menaquinone-8 & 0 protons)
   H+ + Menaquinone 8 + NADH => Menaquinol 8 + NAD+  (cytosol)
   Genes: IX91_RS09495 [WP_004746993_1] or wrbA [WP_004747051_1]

22. Tetrathionate Dehydrogenase menaquinone 8  periplasm
   Menaquinol 8 [cytosol] + Tetrathionate [periplasm] => Menaquinone 8 [cytosol] + 2 H+ [periplasm] + 2 Thiosulfate [periplasm]

23. NADPH Quinone Reductase (Menaquinone-8)
   H+ + Menaquinone 8 + NADPH => Menaquinol 8 + NADP+  (cytosol)
   Genes: wrbA [WP_004747051_1]

24. Trimethylamine N-oxide reductase (menaquinol 8)
   Menaquinol 8 [cytosol] + H+ [extracellular space] + Trimethylamine N-oxide [extracellular space] => Menaquinone 8 [cytosol] + H2O [extracellular space] + Trimethylamine [extracellular space]
   Genes: torA [WP_004744300_1] and torC [WP_004744301_1]

25. Trimethylamine N-oxide reductase (menaquinol 8) (periplasm)
   Menaquinol 8 [cytosol] + H+ [periplasm] + Trimethylamine N-oxide [periplasm] => Menaquinone 8 [cytosol] + H2O [periplasm] + Trimethylamine [periplasm]
   Genes: torA [WP_004744300_1] and torC [WP_004744301_1]

26. Fumarate reductase
   Fumarate + Ubiquinol-8 => Ubiquinone-8 + Succinate  (cytosol)
   Genes: frdD [WP_004743267_1] and frdC [WP_004743268_1] and IX91_RS14030 [WP_004743269_1] and frdA [WP_004743270_1]

27. Succinate dehydrogenase (irreversible)
   Ubiquinone-8 + Succinate => Fumarate + Ubiquinol-8  (cytosol)
   Genes: sdhC [WP_004744511_1] and sdhD [WP_004744512_1] and sdhA [WP_004744513_1] and IX91_RS04040 [WP_004744514_1]

28. NADH dehydrogenase (demethylmenaquinone-8 & 0 protons)
   2-Demethylmenaquinone 8 + H+ + NADH => 2-Demethylmenaquinol 8 + NAD+  (cytosol)
   Genes: IX91_RS09495 [WP_004746993_1]

29. Trimethylamine N-oxide reductase (demethylmenaquinol 8)
   2-Demethylmenaquinol 8 [cytosol] + H+ [extracellular space] + Trimethylamine N-oxide [extracellular space] => 2-Demethylmenaquinone 8 [cytosol] + H2O [extracellular space] + Trimethylamine [extracellular space]
   Genes: torA [WP_004744300_1] and torC [WP_004744301_1]

30. Trimethylamine N-oxide reductase (demethylmenaquinol 8) (periplasm)
   2-Demethylmenaquinol 8 [cytosol] + H+ [periplasm] + Trimethylamine N-oxide [periplasm] => 2-Demethylmenaquinone 8 [cytosol] + H2O [periplasm] + Trimethylamine [periplasm]
   Genes: torA [WP_004744300_1] and torC [WP_004744301_1]

Genes: WP_004745739.1, ctaD, IX91_RS21860, IX91_RS21855, ccoN, ccoO, IX91_RS07385, ccoP, IX91_RS12180, IX91_RS12185, petA, cydB, cydA, frdD, frdC, IX91_RS14030, frdA, glpD, IX91_RS06185, dld, lldD, IX91_RS09495, wrbA, IX91_RS12860, WP_071881303.1, pntB, IX91_RS19020, nirB, nirD, IX91_RS23520, sdhC, sdhD, sdhA, IX91_RS04040, torA, torC, trxC, ahpF, trxB, trxA